IMP biosynthesis via de novo pathway in Rubripirellula lacrimiformis

Class: Purine metabolism. Proteins placed by automatic annotation (unreviewed entries).

Sub-pathway: 5-amino-1-(5-phospho-D-ribosyl)imidazole from N(2)-formyl-N(1)-(5-phospho-D-ribosyl)glycinamide
Step 1 of 2: phosphoribosylformylglycinamidine synthase (EC 6.3.5.3). Genes: purL (K227x_62490, A0A517NL13)
  N(2)-formyl-N(1)-(5-phospho-beta-D-ribosyl)glycinamide + L-glutamine + ATP + H2O = 2-formamido-N(1)-(5-O-phospho-beta-D-ribosyl)acetamidine + L-glutamate + ADP + phosphate + H(+) [RHEA:17129]
Step 2 of 2: phosphoribosylformylglycinamidine cyclo-ligase (EC 6.3.3.1). Genes: purM (K227x_29220, A0A517NBN2)
  2-formamido-N(1)-(5-O-phospho-beta-D-ribosyl)acetamidine + ATP = 5-amino-1-(5-phospho-beta-D-ribosyl)imidazole + ADP + phosphate + H(+) [RHEA:23032]

Sub-pathway: 5-amino-1-(5-phospho-D-ribosyl)imidazole-4-carboxylate from 5-amino-1-(5-phospho-D-ribosyl)imidazole (N5-CAIR route)
Step 1 of 2: 5-(carboxyamino)imidazole ribonucleotide synthase (EC 6.3.4.18). Genes: purK (K227x_36580, A0A517NDX2)
  5-amino-1-(5-phospho-beta-D-ribosyl)imidazole + hydrogencarbonate + ATP = 5-carboxyamino-1-(5-phospho-D-ribosyl)imidazole + ADP + phosphate + 2 H(+) [RHEA:19317]
Step 2 of 2: 5-(carboxyamino)imidazole ribonucleotide mutase (EC 5.4.99.18). Genes: purE (K227x_36570, A0A517NDP9)
  5-carboxyamino-1-(5-phospho-D-ribosyl)imidazole + H(+) = 5-amino-1-(5-phospho-D-ribosyl)imidazole-4-carboxylate [RHEA:13193]

Sub-pathway: 5-amino-1-(5-phospho-D-ribosyl)imidazole-4-carboxamide from 5-amino-1-(5-phospho-D-ribosyl)imidazole-4-carboxylate
Step 1 of 2: phosphoribosylaminoimidazolesuccinocarboxamide synthase (EC 6.3.2.6). Genes: purC (K227x_42190, A0A517NFA4)
  5-amino-1-(5-phospho-D-ribosyl)imidazole-4-carboxylate + L-aspartate + ATP = (2S)-2-[5-amino-1-(5-phospho-beta-D-ribosyl)imidazole-4-carboxamido]succinate + ADP + phosphate + 2 H(+) [RHEA:22628]
Step 2 of 2: adenylosuccinate lyase (EC 4.3.2.2). Genes: purB (K227x_08920, A0A517N5W7)
  (2S)-2-[5-amino-1-(5-phospho-beta-D-ribosyl)imidazole-4-carboxamido]succinate = 5-amino-1-(5-phospho-beta-D-ribosyl)imidazole-4-carboxamide + fumarate [RHEA:23920]
  N(6)-(1,2-dicarboxyethyl)-AMP = fumarate + AMP [RHEA:16853]

Sub-pathway: IMP from 5-formamido-1-(5-phospho-D-ribosyl)imidazole-4-carboxamide
Step 1 of 1: IMP cyclohydrolase (EC 3.5.4.10); phosphoribosylaminoimidazolecarboxamide formyltransferase (EC 2.1.2.3). Genes: purH (K227x_63760, A0A517NLD4)
  IMP + H2O = 5-formamido-1-(5-phospho-D-ribosyl)imidazole-4-carboxamide [RHEA:18445]
  (6R)-10-formyltetrahydrofolate + 5-amino-1-(5-phospho-beta-D-ribosyl)imidazole-4-carboxamide = 5-formamido-1-(5-phospho-D-ribosyl)imidazole-4-carboxamide + (6S)-5,6,7,8-tetrahydrofolate [RHEA:22192]

Sub-pathway: N(1)-(5-phospho-D-ribosyl)glycinamide from 5-phospho-alpha-D-ribose 1-diphosphate
Step 1 of 2: amidophosphoribosyltransferase (EC 2.4.2.14). Genes: purF (K227x_61640, A0A517NKT6)
  5-phospho-beta-D-ribosylamine + L-glutamate + diphosphate = 5-phospho-alpha-D-ribose 1-diphosphate + L-glutamine + H2O [RHEA:14905]
Step 2 of 2: phosphoribosylamine--glycine ligase (EC 6.3.4.13). Genes: purD (K227x_08630, A0A517N5S0)
  5-phospho-beta-D-ribosylamine + glycine + ATP = N(1)-(5-phospho-beta-D-ribosyl)glycinamide + ADP + phosphate + H(+) [RHEA:17453]
